FMN biosynthesis in Salmonella enterica subsp. enterica serovar Poona

Class: Cofactor biosynthesis. Proteins placed by automatic annotation (unreviewed entries).

Sub-pathway: FMN from riboflavin (ATP route)
Step 1 of 1: riboflavin kinase (EC 2.7.1.26); FAD synthase (EC 2.7.7.2). Genes: C9F07_02045 (A0A4Z0QCK1)
  riboflavin + ATP = FMN + ADP + H(+) [RHEA:14357]
  FMN + ATP + H(+) = FAD + diphosphate [RHEA:17237]
